Organism: Penicillium italicum. Proteins placed by automatic annotation (unreviewed entries).

Other members. Genes: PITC_071230 (A0A0A2KNH4), PITC_063550 (A0A0A2KU38), PITC_077440 (A0A0A2KX27)

Pathway: oxidative phosphorylation (energy metabolism) in Penicillium italicum.
